# Mycoplasmoides pneumoniae 10-1257

Carbohydrate-active enzymes of this genome, by CAZy family (locus or protein name [GenBank protein]).
Taxonomy ID: 2104
Lineage: cellular organisms; Bacteria; Bacillati; Mycoplasmatota; Mycoplasmoidales; Mycoplasmoidaceae; Mycoplasmoides
GlycosylTransferases (GT) in 3 proteins

GT2 (3): FA924_00420 [QHR07153.1]; FA924_02790 [QHR07537.1]; FA924_00155 [QHR07105.1]